A KEGG organism pathway
Organism: Kangiella sediminilitoris (Prokaryotes > Bacteria > other Gammaproteobacteria > Kangiella)
Projected from a reference pathway through KEGG orthologs, so not all of it need apply to this organism.

Reaction sequence 1
1) GTP => 2,5-Diamino-6-(5-phospho-D-ribosylamino)pyrimidin-4(3H)-one. GTP + 4 H2O <=> Formate + 2,5-Diamino-6-(5-phospho-D-ribosylamino)pyrimidin-4(3H)-one + 2 Orthophosphate (R00425, EC 3.5.4.25). Catalysed by GTP cyclohydrolase II: KS2013_2047; 3,4-dihydroxy 2-butanone 4-phosphate synthase / GTP cyclohydrolase II: KS2013_1949.
2) 2,5-Diamino-6-(5-phospho-D-ribosylamino)pyrimidin-4(3H)-one => 5-Amino-6-(5'-phosphoribosylamino)uracil. 2,5-Diamino-6-(5-phospho-D-ribosylamino)pyrimidin-4(3H)-one + H2O <=> 5-Amino-6-(5'-phosphoribosylamino)uracil + Ammonia (R03459, EC 3.5.4.26). Catalysed by diaminohydroxyphosphoribosylaminopyrimidine deaminase / 5-amino-6-(5-phosphoribosylamino)uracil reductase: KS2013_1951.
3) 5-Amino-6-(5'-phosphoribosylamino)uracil => 5-Amino-6-(5'-phospho-D-ribitylamino)uracil. 5-Amino-6-(5'-phospho-D-ribitylamino)uracil + NADP+ <=> 5-Amino-6-(5'-phosphoribosylamino)uracil + NADPH + H+ (R03458, EC 1.1.1.193). Catalysed by diaminohydroxyphosphoribosylaminopyrimidine deaminase / 5-amino-6-(5-phosphoribosylamino)uracil reductase: KS2013_1951.
4) 5-Amino-6-(5'-phospho-D-ribitylamino)uracil => 5-Amino-6-(1-D-ribitylamino)uracil. 5-Amino-6-(5'-phospho-D-ribitylamino)uracil + H2O <=> 5-Amino-6-(1-D-ribitylamino)uracil + Orthophosphate (R07280, EC 3.1.3.104). Catalysed by FMN hydrolase / 5-amino-6-(5-phospho-D-ribitylamino)uracil phosphatase: KS2013_113.
5) New starting compound: D-Ribulose 5-phosphate => L-3,4-Dihydroxybutan-2-one 4-phosphate. D-Ribulose 5-phosphate <=> L-3,4-Dihydroxybutan-2-one 4-phosphate + Formate (R07281, EC 4.1.99.12). Catalysed by 3,4-dihydroxy 2-butanone 4-phosphate synthase / GTP cyclohydrolase II: KS2013_1949.
6) 5-Amino-6-(1-D-ribitylamino)uracil + L-3,4-Dihydroxybutan-2-one 4-phosphate => 6,7-Dimethyl-8-(D-ribityl)lumazine. 5-Amino-6-(1-D-ribitylamino)uracil + L-3,4-Dihydroxybutan-2-one 4-phosphate <=> 6,7-Dimethyl-8-(D-ribityl)lumazine + 2 H2O + Orthophosphate (R04457, EC 2.5.1.78). Catalysed by 6,7-dimethyl-8-ribityllumazine synthase: KS2013_1948.
7) 6,7-Dimethyl-8-(D-ribityl)lumazine => Riboflavin. 2 6,7-Dimethyl-8-(D-ribityl)lumazine <=> Riboflavin + 5-Amino-6-(1-D-ribitylamino)uracil (R00066, EC 2.5.1.9). Catalysed by riboflavin synthase: KS2013_1950.
8) Riboflavin => FMN. ATP + Riboflavin <=> ADP + FMN (R00549, EC 2.7.1.26). Catalysed by riboflavin kinase / FMN adenylyltransferase: KS2013_1389.
9) FMN => FAD. ATP + FMN <=> Diphosphate + FAD (R00161, EC 2.7.7.2). Catalysed by riboflavin kinase / FMN adenylyltransferase: KS2013_1389.

Further reactions
* FMN => Riboflavin. FMN + H2O <=> Riboflavin + Orthophosphate (R00548, EC 3.1.3.102). Catalysed by FMN hydrolase / 5-amino-6-(5-phospho-D-ribitylamino)uracil phosphatase: KS2013_113.
* Dimethylallyl phosphate + Reduced FMN => Prenylated FMNH2. Dimethylallyl phosphate + Reduced FMN <=> Prenylated FMNH2 + Orthophosphate (R11225, EC 2.5.1.129). Catalysed by flavin prenyltransferase: KS2013_1839.
* Dimethylallyl diphosphate => Dimethylallyl phosphate. Dimethylallyl diphosphate + H2O <=> Dimethylallyl phosphate + Orthophosphate (R12896, EC 3.6.1.-). Catalysed by ADP-ribose diphosphatase: KS2013_552.

This pathway is Riboflavin metabolism - Kangiella sediminilitoris.
KEGG pathway ksd00740
Class: Metabolism > Metabolism of cofactors and vitamins

Modules complete in this genome
* Riboflavin biosynthesis, plants and bacteria, GTP => riboflavin/FMN/FAD (M00125)
